EMBL GEMs Methylacidiphilum infernorum V4: Folate Metabolism
Organism: Methylacidiphilum infernorum V4
8 reactions and 7 genes.
The model file names no subsystems; reactions are grouped by the subsystem or pathway that their identifiers have in BiGG, VMH, KEGG or MetaCyc, so a group may be only a fragment of its pathway.

1. Alkaline phosphatase  Dihydroneopterin (AKP1), EC 3.1.3.1
   2-Amino-4-hydroxy-6-(erythro-1,2,3-trihydroxypropyl)dihydropteridine triphosphate + 3 H2O -> Dihydroneopterin + 2 H+ + 3 Phosphate  (cytosol)

2. Formate-tetrahydrofolate ligase (FTHFLi), EC 6.3.4.3
   ATP + Formate + 5,6,7,8-Tetrahydrofolate -> 10-Formyltetrahydrofolate + ADP + Phosphate  (cytosol)
   Genes: WP_012463143.1 or WP_048810419.1

3. Methenyltetrahydrofolate cyclohydrolase (MTHFC), EC 3.5.4.9
   H2O + 5,10-Methenyltetrahydrofolate <-> 10-Formyltetrahydrofolate + H+  (cytosol)
   Genes: WP_012463143.1 or WP_048810419.1

4. Glycolaldehyde dehydrogenase (GCALDD), EC 1.2.1.21
   Glycolaldehyde + H2O + NAD+ -> Glycolate + 2 H+ + NADH  (cytosol)
   Genes: WP_048810290.1

5. 2-amino-4-hydroxy-6-hydroxymethyldihydropteridine diphosphokinase (HPPK)
   ATP + 2 Amino 4 hydroxy 6 hydroxymethyl 7 8 dihydropteridine -> AMP + H+ + 2 Amino 4 hydroxy 6 hydroxymethyl 7 8 dihydropteridine diphosphate  (cytosol)
   Genes: WP_012462680.1

6. Dihydropteroate synthase (FOLD3), EC 2.5.1.15
   4-Aminobenzoate + 2 Amino 4 hydroxy 6 hydroxymethyl 7 8 dihydropteridine diphosphate -> Dihydropteroate + Diphosphate  (cytosol)
   Genes: WP_012464234.1 or WP_012464704.1

7. Methylenetetrahydrofolate dehydrogenase (NADP) (MTHFD), EC 1.5.1.5
   5,10-Methylenetetrahydrofolate + NADP+ <-> 5,10-Methenyltetrahydrofolate + NADPH  (cytosol)
   Genes: WP_012463143.1

8. 5 10 methylenetetrahydrofolatereductase  NADPH (MTHFR3), EC 1.5.1.20
   2 H+ + 5,10-Methylenetetrahydrofolate + NADPH -> 5-Methyltetrahydrofolate + NADP+  (cytosol)
   Genes: WP_012463958.1